Citric Acid Cycle in Erwinia toletana DAPP PG 735
Subsystem of EMBL GEMs Erwinia toletana DAPP PG 735, a genome-scale metabolic model of Erwinia toletana DAPP PG 735. It holds 15 reactions and 27 genes.
The model file names no subsystems; reactions are grouped by the subsystem or pathway that their identifiers have in BiGG, VMH, KEGG or MetaCyc, so a group may be only a fragment of its pathway.

reaction | equation | compartment | EC | gene rule | PMID
FRD3: Fumarate reductase | 2-Demethylmenaquinol 8 + Fumarate -> 2-Demethylmenaquinone 8 + Succinate | cytosol | 1.3.99.1 | WP_017801123.1 and WP_017801124.1 and WP_017801125.1 and WP_017801126.1 | -
SUCOAS: Succinyl-CoA synthetase (ADP-forming) | ATP + CoA + Succinate <-> ADP + Phosphate + Succinyl-CoA | cytosol | 6.2.1.5 | WP_017799190.1 and WP_017799191.1 | -
FUM: Fumarase | Fumarate + H2O <-> L-Malate | cytosol | 4.2.1.2 | WP_017799341.1 or WP_017802256.1 | -
MDH: Malate dehydrogenase | L-Malate + NAD+ <-> H+ + NADH + Oxaloacetate | cytosol | 1.1.1.37 | WP_017800305.1 or WP_017801484.1 | -
CS: Citrate synthase | Acetyl-CoA + H2O + Oxaloacetate -> Citrate + CoA + H+ | cytosol | 2.3.3.3 | WP_017799198.1 | -
ACONT: Aconitase | Citrate <-> Isocitrate | cytosol | 4.2.1.3 | WP_017799904.1 or WP_040462419.1 | -
ACONTb: Aconitase (half-reaction B, Isocitrate hydro-lyase) | Cis-Aconitate + H2O <-> Isocitrate | cytosol | 4.2.1.3 | WP_017799904.1 or WP_040462419.1 | -
ICDHyr: Isocitrate dehydrogenase (NADP) | Isocitrate + NADP+ <-> 2-Oxoglutarate + CO2 + NADPH | cytosol | 1.1.1.42 | WP_017801917.1 | -
AKGDH: 2-Oxogluterate dehydrogenase | 2-Oxoglutarate + CoA + NAD+ -> CO2 + NADH + Succinyl-CoA | cytosol | 2.3.1.61 | WP_017799192.1 and WP_017799193.1 and WP_085939523.1 | -
ACONTa: Aconitase (half-reaction A, Citrate hydro-lyase) | Citrate <-> Cis-Aconitate + H2O | cytosol | 4.2.1.3 | WP_017799904.1 or WP_040462419.1 | -
CITL: Citrate lyase | Citrate -> Acetate + Oxaloacetate | cytosol | 4.1.3.6 | WP_017800183.1 and WP_017800184.1 and WP_017800185.1 and WP_017800186.1 | -
MDH2: Malate dehydrogenase (ubiquinone 8 as acceptor) | L-Malate + Ubiquinone-8 -> Oxaloacetate + Ubiquinol-8 | cytosol | - | WP_017799654.1 or WP_017801121.1 | -
MDH3: Malate dehydrogenase (menaquinone 8 as acceptor) | L-Malate + Menaquinone 8 -> Menaquinol 8 + Oxaloacetate | cytosol | - | WP_017799654.1 | -
FRD2: Fumarate reductase | Fumarate + Menaquinol 8 -> Menaquinone 8 + Succinate | cytosol | - | WP_017801123.1 and WP_017801124.1 and WP_017801125.1 and WP_017801126.1 | -
SUCD1: Succinate dehydrogenase | FADH2 + Fumarate -> FAD + Succinate | cytosol | 1.3.5.1 | WP_017799194.1 and WP_017799195.1 and WP_017799196.1 and WP_026111445.1 | -